Organism: Drosophila melanogaster

Inferred computationally, by protein orthology, from the curated human pathway; names of forms and residue numbers follow that pathway's proteins.

Steps (the source gives no order):

Reaction 1: Digestion of branched starch (amylopectin) by extracellular amylase
Equation: starch (amylopectin) + H2O => maltotriose + limit dextrin + Mal
Takes place in: extracellular region
Enzyme or catalyst: alpha-amylase, alpha-amylase activity (EC 3.2.1.1)
Where:
  maltotriose = alpha-maltotriose
  Mal = maltose
  alpha-amylase = any of Homologues of AMY2A, Homologues of AMY1B
  Homologues of AMY2A = any of AMY2A (Amyrel), AMY2A (Amy-p), AMY2A (Amy-d)
  Homologues of AMY1B = any of AMY2A (Amy-p), AMY2A (Amy-d)
References, PMID: 2452973, 15299664, 10769135, 8368500

Reaction 2: CHIA hydrolyses chitin
Equation: H2O + chitin => GlcNAc-beta1,4-GlcNAc + GlcNAc-beta1,4-GlcNAc-beta1,4-GlcNAc
Takes place in: extracellular region
Enzyme or catalyst: Homologues of CHIA, chitinase activity (EC 3.2.1.14)
Where:
  GlcNAc-beta1,4-GlcNAc = N-acetyl-beta-D-glucosaminyl-(1->4)-N-acetyl-beta-D-glucosaminyl group
  GlcNAc-beta1,4-GlcNAc-beta1,4-GlcNAc = N-acetyl-beta-D-glucosaminyl-(1->4)-N-acetyl-beta-D-glucosaminyl-(1->4)-N-acetyl-beta-D-glucosaminyl group
  Homologues of CHIA = any of Cht6(22-476), Idgf6(22-476), Cht12(22-476), Idgf3(22-476), Idgf1(22-476), Idgf5(22-476), Idgf2(22-476), Cht5(22-476), Cht7(22-476), CHIA (Cht2), Cht9(22-476), Cht4(22-476), Cht8(22-476), Idgf4(22-476), Cht11(22-476), CHIA (Cht10)
References, PMID: 11085997, 16584180, 19241384, 19435888, 18824549

Reaction 3: Digestion of linear starch (amylose) by extracellular amylase
Equation: starch (amylose) + H2O => maltotriose + Mal
Takes place in: extracellular region
Enzyme or catalyst: alpha-amylase, alpha-amylase activity (EC 3.2.1.1)
References, PMID: 2452973, 15299664, 10769135, 8368500

Reaction 4: CHIT1 hydrolyses CHIT to 3xADGP
Equation: H2O + CHIT => 3 ADGP
Takes place in: extracellular region
Enzyme or catalyst: Homologues of CHIT1, hydrolase activity, hydrolyzing O-glycosyl compounds (EC 3.2.1)
Where:
  CHIT = chitotriose
  ADGP = 2-amino-2-deoxy-D-glucopyranose
  Homologues of CHIT1 = any of Cht6(22-466), Idgf6(22-466), Cht12(22-466), Idgf3(22-466), Idgf1(22-466), Idgf5(22-466), Idgf2(22-466), Cht5(22-466), Cht7(22-466), CHIT1 (Cht2), Cht9(22-466), Cht4(22-466), Cht8(22-466), Idgf4(22-466), Cht11(22-466), CHIT1 (Cht10)
References, PMID: 7836450

Reaction 5: lactose + H2O => D-glucose + D-galactose
Equation: H2O + lactose => D-galactose + Glc
Takes place in: extracellular region
Enzyme or catalyst: LCT dimer [plasma membrane], lactase activity (EC 3.2.1.108)
Where:
  D-galactose = aldehydo-D-galactose
  Glc = D-glucopyranose
  LCT dimer = complex of 2 LCT (CG9701)
References, PMID: 19955176, 3897250, 8951031, 14616060, 7487100, 12692040

Members (20): Amy-d, Amy-p, Amyrel, CG9701, Cht10, Cht11, Cht12, Cht2, Cht4, Cht5, Cht6, Cht7, Cht8, Cht9, Idgf1, Idgf2, Idgf3, Idgf4, Idgf5, Idgf6

Name of the pathway: Digestion of dietary carbohydrate
Reactome R-DME-189085; GO: polysaccharide digestion (GO:0044245)

Parent pathway: Digestion

References, PMID: 7555019